# Protein biosynthesis > ribosome biogenesis > small ribosomal subunit (SSU) > SSU proteome > component RPS29

Organism: Calamus simplicifolius
Source: MapMan bin assignment (PLAZA 5.0)

Genes assigned to this bin (3):
- CALSI_Maker00024702
- CALSI_Maker00029960
- CALSI_Maker00025699

Identifier: 17.1.3.1.31
Parent bin: Protein biosynthesis > ribosome biogenesis > small ribosomal subunit (SSU) > SSU proteome
